A KEGG organism pathway
Organism: Lichenostomus cassidix (helmeted honeyeater)
Projected from a reference pathway through KEGG orthologs, so not all of it need apply to this organism.
Only part of this genome's gene assignments is listed here.

Reactions
- 1-Methylxanthine => 1-Methyluric acid. 1-Methylxanthine + H2O + Oxygen <=> 1-Methyluric acid + Hydrogen peroxide (R07942, EC 1.17.3.2). Catalysed by xanthine dehydrogenase/oxidase: XDH (146439145).
- 1,7-Dimethylxanthine => 1,7-Dimethyluric acid. 1,7-Dimethylxanthine + Oxygen + H2O <=> 1,7-Dimethyluric acid + Hydrogen peroxide (R07977, EC 1.17.3.2). Catalysed by xanthine dehydrogenase/oxidase: XDH.
- Theobromine => 3,7-Dimethyluric acid. Theobromine + H2O + Oxygen <=> 3,7-Dimethyluric acid + Hydrogen peroxide (R07978, EC 1.17.3.2). Catalysed by xanthine dehydrogenase/oxidase: XDH.
- 7-Methylxanthine => 7-Methyluric acid. 7-Methylxanthine + Oxygen + H2O <=> 7-Methyluric acid + Hydrogen peroxide (R07979, EC 1.17.3.2). Catalysed by xanthine dehydrogenase/oxidase: XDH.

The pathway described above: Caffeine metabolism - Lichenostomus cassidix (helmeted honeyeater)
KEGG pathway lcai00232
Class: Metabolism > Biosynthesis of other secondary metabolites
